Organism: Nitrospina watsonii 347, genome GCF_946900835.1 (Other_Bacteria); 9 of 9 orthologous groups of one pathway present.

- LpxA, Acyl-[acyl carrier protein]--UDP-N-acetylglucosamine O-acyltransferase (COG1043; EC 2.3.1.129): QML71_RS01585 (WP_282010145.1, 257 aa)
  a (3R)-hydroxyacyl-[ACP] + UDP-N-acetyl-alpha-D-glucosamine = a UDP-3-O-[(3R)-3-hydroxyacyl]-N-acetyl-alpha-D-glucosamine + holo-[ACP]
- LpxC, UDP-3-O-acyl-N-acetylglucosamine deacetylase (COG0774; EC 3.5.1.108): QML71_RS05190 (WP_282010847.1, 673 aa)
  a UDP-3-O-[(3R)-3-hydroxyacyl]-N-acetyl-alpha-D-glucosamine + H2O = a UDP-3-O-[(3R)-3-hydroxyacyl]-alpha-D-glucosamine + acetate
- LpxD, UDP-3-O-[3-hydroxymyristoyl] glucosamine N-acyltransferase (COG1044; EC 2.3.1.191): QML71_RS00690 (WP_282009971.1, 201 aa), QML71_RS04555 (WP_282010723.1, 338 aa)
  a UDP-3-O-[(3R)-3-hydroxyacyl]-alpha-D-glucosamine + a (3R)-hydroxyacyl-[ACP] = a UDP-2-N,3-O-bis[(3R)-3-hydroxyacyl]-alpha-D-glucosamine + holo-[ACP] + H(+)
- LpxB, Lipid A disaccharide synthetase (COG0763; EC 2.4.1.182): QML71_RS01570 (WP_282010142.1, 386 aa)
  a lipid X + a UDP-2-N,3-O-bis[(3R)-3-hydroxyacyl]-alpha-D-glucosamine = a lipid A disaccharide + UDP + H(+)
- LpxK, Tetraacyldisaccharide-1-P 4'-kinase (Lipid A 4'-kinase) (COG1663; EC 2.7.1.130): QML71_RS12665 (WP_282012289.1, 370 aa)
  a lipid A disaccharide + ATP = a lipid IVA + ADP + H(+)
- KdsA, 3-deoxy-D-manno-octulosonic acid (KDO) 8-phosphate synthase (COG2877; EC 2.5.1.55): QML71_RS04335 (WP_282010680.1, 274 aa)
  D-arabinose 5-phosphate + phosphoenolpyruvate + H2O = 3-deoxy-alpha-D-manno-2-octulosonate-8-phosphate + phosphate
- KdsB, CMP-2-keto-3-deoxyoctulosonic acid synthetase (COG1212; EC 2.7.7.38): QML71_RS07950 (WP_282011390.1, 272 aa)
  3-deoxy-alpha-D-manno-oct-2-ulosonate + CTP = CMP-3-deoxy-beta-D-manno-octulosonate + diphosphate
- KdtA, 3-deoxy-D-manno-octulosonic-acid transferase (COG1519; EC 2.4.99.12;EC 2.4.99.13): QML71_RS12670 (WP_282012290.1, 418 aa), QML71_RS12675 (WP_282012291.1, 430 aa)
  a lipid IVA + CMP-3-deoxy-beta-D-manno-octulosonate = an alpha-Kdo-(2->6)-lipid IVA + CMP + H(+); an alpha-Kdo-(2->6)-lipid IVA + CMP-3-deoxy-beta-D-manno-octulosonate = an alpha-Kdo-(2->4)-alpha-Kdo-(2->6)-lipid IVA + CMP + H(+)
- LpxP, Palmitoleoyl-ACP: Kdo2-lipid-IV acyltransferase (COG1560; EC 2.3.1.242): QML71_RS05465 (WP_282010900.1, 313 aa)
  (9Z)-hexadecenoyl-[ACP] + alpha-Kdo-(2->4)-alpha-Kdo-(2->6)-lipid IVA (E. coli) = (9Z)-hexadecenoyl-(Kdo)2-lipid IVA (E. coli) + holo-[ACP]

Pathway or system: Lipid A biosynthesis.
